MapMan bin: Protein modification > phosphorylation > protein serine/threonine phosphatase superfamily > PPP Fe-Zn-dependent phosphatase families > PP2A-class  phosphatase complexes > regulatory component B2
Species: Oryza alta
Database: MapMan bin assignment (PLAZA 5.0)
Identifier: 18.4.25.1.2.4
Parent bin: Protein modification > phosphorylation > protein serine/threonine phosphatase superfamily > PPP Fe-Zn-dependent phosphatase families > PP2A-class  phosphatase complexes

Genes assigned to this bin (6):
GWHGAZTO068682, GWHGAZTO032762, GWHGAZTO061342, GWHGAZTO081791, GWHGAZTO008995, GWHGAZTO016944
